Pathway: Folate biosynthesis - Hymenobacter volaticus
KEGG pathway hvl00790
Organism: Hymenobacter volaticus (Prokaryotes > Bacteria > Bacteroidota > Hymenobacter)
Projected from a reference pathway through KEGG orthologs, so not all of it need apply to this organism.
Class: Metabolism > Metabolism of cofactors and vitamins

## Tetrahydrofolate biosynthesis, GTP => THF (module M00126, partly present)
1) GTP => Formamidopyrimidine nucleoside triphosphate. GTP + H2O <=> Formamidopyrimidine nucleoside triphosphate (R00428, EC 3.5.4.16). Catalysed by GTP cyclohydrolase IA: folE (MUN86_17765).
2) Formamidopyrimidine nucleoside triphosphate => 2,5-Diaminopyrimidine nucleoside triphosphate. Formamidopyrimidine nucleoside triphosphate + H2O <=> 2,5-Diaminopyrimidine nucleoside triphosphate + Formate (R05046, EC 3.5.4.16). Catalysed by GTP cyclohydrolase IA: folE.
3) 2,5-Diaminopyrimidine nucleoside triphosphate <=> 2,5-Diamino-6-(5'-triphosphoryl-3',4'-trihydroxy-2'-oxopentyl)-amino-4-oxopyrimidine (R05048, EC 3.5.4.16). Catalysed by GTP cyclohydrolase IA: folE.
4) 2,5-Diamino-6-(5'-triphosphoryl-3',4'-trihydroxy-2'-oxopentyl)-amino-4-oxopyrimidine => 7,8-Dihydroneopterin 3'-triphosphate. 7,8-Dihydroneopterin 3'-triphosphate + H2O <=> 2,5-Diamino-6-(5'-triphosphoryl-3',4'-trihydroxy-2'-oxopentyl)-amino-4-oxopyrimidine (R04639, EC 3.5.4.16). Catalysed by GTP cyclohydrolase IA: folE.
5) 7,8-Dihydroneopterin 3'-triphosphate => Dihydroneopterin phosphate. Reaction R04638. No gene is listed for this step.
6) Dihydroneopterin phosphate => 7,8-Dihydroneopterin. Reaction R04621. No gene is listed for this step.
Alternative to steps 5-6: 7,8-Dihydroneopterin 3'-triphosphate => 7,8-Dihydroneopterin. 7,8-Dihydroneopterin 3'-triphosphate + 3 H2O <=> 7,8-Dihydroneopterin + 3 Orthophosphate (R04620, EC 3.1.3.1). Catalysed by alkaline phosphatase D: MUN86_16365, MUN86_27285.
7) 7,8-Dihydroneopterin => 6-(Hydroxymethyl)-7,8-dihydropterin. 7,8-Dihydroneopterin <=> Glycolaldehyde + 6-(Hydroxymethyl)-7,8-dihydropterin (R03504, EC 4.1.2.25). Catalysed by 7,8-dihydroneopterin aldolase/epimerase/oxygenase: folB (MUN86_17620).
8) 6-(Hydroxymethyl)-7,8-dihydropterin => 6-Hydroxymethyl-7,8-dihydropterin diphosphate. ATP + 6-(Hydroxymethyl)-7,8-dihydropterin <=> AMP + 6-Hydroxymethyl-7,8-dihydropterin diphosphate (R03503, EC 2.7.6.3). Catalysed by 2-amino-4-hydroxy-6-hydroxymethyldihydropteridine diphosphokinase: folK (MUN86_06530).
9) From the product of step 7: 6-(Hydroxymethyl)-7,8-dihydropterin => Dihydropteroate. 6-(Hydroxymethyl)-7,8-dihydropterin + 4-Aminobenzoate <=> Dihydropteroate + H2O (R03066, EC 2.5.1.15). Catalysed by dihydropteroate synthase: folP (MUN86_00665).
10) From the product of step 8: 6-Hydroxymethyl-7,8-dihydropterin diphosphate => Dihydropteroate. 6-Hydroxymethyl-7,8-dihydropterin diphosphate + 4-Aminobenzoate <=> Diphosphate + Dihydropteroate (R03067, EC 2.5.1.15). Catalysed by dihydropteroate synthase: folP.
11) Dihydropteroate => Dihydrofolate. Reaction R02237. No gene is listed for this step.
12) Dihydrofolate <=> Tetrahydrofolate. Tetrahydrofolate + NAD+ <=> Dihydrofolate + NADH + H+ (R00936, EC 1.5.1.3). Catalysed by dihydrofolate reductase: MUN86_15100. Alternatively: Tetrahydrofolate + NADP+ <=> Dihydrofolate + NADPH + H+ (R00939, EC 1.5.1.3). Catalysed by dihydrofolate reductase: MUN86_15100.

## Molybdenum cofactor biosynthesis, GTP => molybdenum cofactor (module M00880, partly present)
1) GTP => (8S)-3',8-Cyclo-7,8-dihydroguanosine 5'-triphosphate. GTP + S-Adenosyl-L-methionine + Reduced acceptor <=> (8S)-3',8-Cyclo-7,8-dihydroguanosine 5'-triphosphate + 5'-Deoxyadenosine + L-Methionine + Acceptor (R09394, EC 4.1.99.22). Catalysed by GTP 3',8-cyclase: moaA (MUN86_00085).
2) (8S)-3',8-Cyclo-7,8-dihydroguanosine 5'-triphosphate => Precursor Z. (8S)-3',8-Cyclo-7,8-dihydroguanosine 5'-triphosphate + H2O <=> Precursor Z + Diphosphate (R11372, EC 4.6.1.17). Catalysed by cyclic pyranopterin monophosphate synthase: moaC (MUN86_00065).
3) Precursor Z => Molybdopterin. Precursor Z + 2 Thiocarboxy-[sulfur-carrier protein] <=> Molybdopterin + 2 Sulfur-carrier protein (R09395, EC 2.8.1.12). Catalysed by molybdopterin synthase catalytic subunit: MUN86_00075.
4) Molybdopterin => Adenylated molybdopterin. Reaction R09726. No gene is listed for this step.
5) Adenylated molybdopterin => Molybdoenzyme molybdenum cofactor. Adenylated molybdopterin + Molybdate <=> Molybdoenzyme molybdenum cofactor + AMP + H2O (R09735, EC 2.10.1.1). Catalysed by molybdopterin molybdotransferase: MUN86_00060.

## Further reactions
GTP => 2,5-Diamino-6-(5-phospho-D-ribosylamino)pyrimidin-4(3H)-one. GTP + 4 H2O <=> Formate + 2,5-Diamino-6-(5-phospho-D-ribosylamino)pyrimidin-4(3H)-one + 2 Orthophosphate (R00425, EC 3.5.4.25). Catalysed by 3,4-dihydroxy 2-butanone 4-phosphate synthase / GTP cyclohydrolase II: MUN86_10240.
7,8-Dihydroneopterin 3'-triphosphate => 6-Carboxy-5,6,7,8-tetrahydropterin. 7,8-Dihydroneopterin 3'-triphosphate + H2O <=> 6-Carboxy-5,6,7,8-tetrahydropterin + Acetaldehyde + Triphosphate (R09959, EC 4.1.2.50). Catalysed by 6-pyruvoyltetrahydropterin/6-carboxytetrahydropterin synthase: MUN86_16240, MUN86_17760.
7,8-Dihydroneopterin 3'-triphosphate => 6-Pyruvoyltetrahydropterin. 7,8-Dihydroneopterin 3'-triphosphate <=> 6-Pyruvoyltetrahydropterin + Triphosphate (R04286, EC 4.2.3.12). Catalysed by 6-pyruvoyltetrahydropterin/6-carboxytetrahydropterin synthase: MUN86_16240, MUN86_17760.
7,8-Dihydroneopterin => 7,8-Dihydroxanthopterin. 7,8-Dihydroneopterin + Oxygen <=> 7,8-Dihydroxanthopterin + Formate + Glycolaldehyde (R11037, EC 1.13.11.81). Catalysed by 7,8-dihydroneopterin aldolase/epimerase/oxygenase: folB.
7,8-Dihydroneopterin <=> 7,8-Dihydromonapterin (R11073, EC 5.1.99.8). Catalysed by 7,8-dihydroneopterin aldolase/epimerase/oxygenase: folB.
Dihydrofolate <=> Folate. Dihydrofolate + NAD+ <=> Folate + NADH + H+ (R02235, EC 1.5.1.3). Catalysed by dihydrofolate reductase: MUN86_15100.
Folate => Tetrahydrofolate. Tetrahydrofolate + 2 NAD+ <=> Folate + 2 NADH + 2 H+ (R00937, EC 1.5.1.3). Catalysed by dihydrofolate reductase: MUN86_15100.
Folate => Tetrahydrofolate. Tetrahydrofolate + 2 NADP+ <=> Folate + 2 NADPH + 2 H+ (R00940, EC 1.5.1.3). Catalysed by dihydrofolate reductase: MUN86_15100.
Dihydrofolate <=> Folate. Dihydrofolate + NADP+ <=> Folate + NADPH + H+ (R02236, EC 1.5.1.3). Catalysed by dihydrofolate reductase: MUN86_15100.
Tetrahydrobiopterin => 4a-Hydroxytetrahydrobiopterin. L-Phenylalanine + Tetrahydrobiopterin + Oxygen <=> L-Tyrosine + 4a-Hydroxytetrahydrobiopterin (R07211, EC 1.14.16.1). Catalysed by phenylalanine-4-hydroxylase: MUN86_08255.
4a-Hydroxytetrahydrobiopterin => Dihydrobiopterin. 4a-Hydroxytetrahydrobiopterin <=> Dihydrobiopterin + H2O (R04734, EC 4.2.1.96). Catalysed by 4a-hydroxytetrahydrobiopterin dehydratase: MUN86_22555.
7,8-Dihydrobiopterin => Tetrahydrobiopterin. Tetrahydrobiopterin + NADP+ <=> 7,8-Dihydrobiopterin + NADPH + H+ (R11765, EC 1.5.1.3). Catalysed by dihydrofolate reductase: MUN86_15100.
Molybdoenzyme molybdenum cofactor => Guanylyl molybdenum cofactor. Molybdoenzyme molybdenum cofactor + GTP <=> Guanylyl molybdenum cofactor + Diphosphate (R11581, EC 2.7.7.77). Catalysed by molybdenum cofactor guanylyltransferase: MUN86_00070.
Molybdoenzyme molybdenum cofactor => Cytidylyl molybdenum cofactor. Molybdoenzyme molybdenum cofactor + CTP <=> Cytidylyl molybdenum cofactor + Diphosphate (R11582, EC 2.7.7.76). Catalysed by molybdenum cofactor cytidylyltransferase: MUN86_07815.
Chorismate => 4-Amino-4-deoxychorismate. Chorismate + L-Glutamine <=> 4-Amino-4-deoxychorismate + L-Glutamate (R01716, EC 2.6.1.85). Catalysed by para-aminobenzoate synthetase component I: MUN86_12680.
4-Amino-4-deoxychorismate => 4-Aminobenzoate. 4-Amino-4-deoxychorismate <=> 4-Aminobenzoate + Pyruvate (R05553, EC 4.1.3.38). Catalysed by 4-amino-4-deoxychorismate lyase: MUN86_12135.
